A KEGG organism pathway
Organism: Mycoavidus cysteinexigens (Prokaryotes > Bacteria > Betaproteobacteria > Mycoavidus)
Derived from the reference map by orthology, which does not show that the pathway is active here.

Genes:
- MCB1EB_0226: DNA-directed RNA polymerase subunit beta [K03043; EC 2.7.7.6]
- MCB1EB_0227: DNA-directed RNA polymerase subunit beta' [K03046; EC 2.7.7.6]
- MCB1EB_0259: DNA-directed RNA polymerase subunit alpha [K03040; EC 2.7.7.6]
- MCB1EB_0495: DNA-directed rna polymerase omega chain protein [K03060; EC 2.7.7.6]

The pathway described above: RNA polymerase - Mycoavidus cysteinexigens
KEGG pathway mcys03020
Class: Genetic Information Processing > Transcription
